AGORA2 Coprococcus eutactus ERR1022287, a genome-scale metabolic model of Coprococcus eutactus ERR1022287: subsystems with one or two reactions

Pentose and glucuronate interconversions
1. L-arabinitol:NADP oxidoreductase (ABTOXy), EC 1.1.1.21
   L-arabinitol + NADP+ <-> L-arabinose + H+ + NADPH  (cytosol)
   Genes: ERR1022287.contigs.RAST.CDS.2622

Glutathione metabolism
1. Alanyl Aminopeptidase (Cys-Gly) (AMPTASECG), EC 3.4.11.1, 3.4.11.2, 3.4.11.23, 3.4.13.-, 3.4.13.18
   L-cysteinylglycine + H2O -> L-cysteine + Glycine  (cytosol)
   Genes: (ERR1022287.contigs.RAST.CDS.767 or ERR1022287.contigs.RAST.CDS.1638) or ERR1022287.contigs.RAST.CDS.2231 or ERR1022287.contigs.RAST.CDS.2619
2. Gamma-glutamyltransferase (GGTA), EC 2.3.2.2
   L-cysteinylglycine + L-glutamate -> Reduced glutathione + H2O  (cytosol)

Beta-alanine metabolism
1. Aspartate 1-Decarboxylase (ASP1DC), EC 4.1.1.11, 4.1.1.15
   L-aspartate + H+ -> beta-alanine + CO2  (cytosol)
   Genes: ERR1022287.contigs.RAST.CDS.219

Biotin metabolism
1. biotin-carboxyl-carrier-protein:carbon-dioxide ligase (ADP-forming) (BTNCLi)
   Holocarboxylase (biotin covalent bound to Lys residue of apoC) + ATP + Bicarbonate -> ADP + Carboxybiotin-carboxyl-carrier protein + H+ + phosphate  (cytosol)
   Genes: unknown gene and ERR1022287.contigs.RAST.CDS.2396 and unknown genes
2. Biotin synthase (BTS4), EC 2.8.1.6
   S-Adenosyl-L-methionine + Dethiobiotin + Sulfur -> Biotin + 5-Deoxyadenosine + H+ + L-methionine  (cytosol)
   Genes: ERR1022287.contigs.RAST.CDS.837

Benzoate degradation
1. 4-carboxymuconolactone decarboxylase (CMLDC), EC 4.1.1.44
   2-Carboxy-2,5-dihydro-5-oxofuran-2-acetate + H+ -> 5-Oxo-4,5-dihydrofuran-2-acetate + CO2  (cytosol)
   Genes: ERR1022287.contigs.RAST.CDS.262 or ERR1022287.contigs.RAST.CDS.261 or ERR1022287.contigs.RAST.CDS.314 or ERR1022287.contigs.RAST.CDS.263

Lipopolysaccharide biosynthesis
1. Glucosyltransferase IV, reversible (GLCTR4r), EC 2.4.1.-
   phosphate + Sucrose <-> D-Fructose + D-Glucose 1-phosphate  (cytosol)
   Genes: ERR1022287.contigs.RAST.CDS.2330

tRNA Charging
1. glutamyl-tRNA reductase (GLUTRR), EC 1.2.1.70
   L-Glutamyl-tRNA(Glu) + H+ + NADPH -> L-Glutamate 1-semialdehyde + NADP+ + tRNA (Glu)  (cytosol)
   Genes: ERR1022287.contigs.RAST.CDS.1267
2. Glutamyl-tRNA synthetase (GLUTRS), EC 6.1.1.17
   ATP + L-glutamate + tRNA (Glu) -> AMP + L-Glutamyl-tRNA(Glu) + Diphosphate  (cytosol)
   Genes: ERR1022287.contigs.RAST.CDS.400

Tetrahydrobiopterin metabolism
1. GTP Cyclohydrolase I (GTPCI), EC 3.5.4.16
   GTP + H2O -> 7,8-dihydroneopterin 3-triphosphate(4-) + Formate + H+  (cytosol)
   Genes: ERR1022287.contigs.RAST.CDS.2441

Oxidative phosphorylation
1. Inorganic Diphosphatase (PPA), EC 3.6.1.1
   H2O + Diphosphate -> H+ + 2 phosphate  (cytosol)
   Genes: ERR1022287.contigs.RAST.CDS.1964

Naphthalene degradation
1. Acetyl-CoA:acetoacetyl-CoA transferase, alpha subunit (EC 2.8.3.8) (SNCOAT), EC 2.8.3.-
   Naphthyl-2-methyl-succinic acid + Succinyl-CoA <-> Naphthyl-2-methyl-succinyl-CoA + Succinate  (cytosol)
   Genes: ERR1022287.contigs.RAST.CDS.149 and unknown gene

Nucleotide sugar metabolism
1. DTDPglucose 4, 6-Dehydratase (TDPGDH), EC 4.2.1.46
   dTDP-glucose(2-) -> dTDP-4-dehydro-6-deoxy-alpha-D-glucose(2-) + H2O  (cytosol)
   Genes: ERR1022287.contigs.RAST.CDS.1231 or ERR1022287.contigs.RAST.CDS.2351 or ERR1022287.contigs.RAST.CDS.1204

ROS detoxification
1. hydrogen peroxide reductase (thioredoxin) (THIORDXi), EC 1.11.1.7
   Hydrogen peroxide + Reduced thioredoxin -> 2 H2O + Oxidized thioredoxin  (cytosol)
   Genes: ERR1022287.contigs.RAST.CDS.592 or ERR1022287.contigs.RAST.CDS.1271 or ERR1022287.contigs.RAST.CDS.344